Protein homeostasis > protein quality control > smallHsp holdase chaperone activities > class-PX protein
Manihot esculenta, MapMan bin assignment (MapMan store resource 540)

Identifier: 19.1.8.10
Parent bin: Protein homeostasis > protein quality control > smallHsp holdase chaperone activities

Genes assigned to this bin (1):
- LOC110621929 (15.7 kDa heat shock protein, peroxisomal)
